# SapurV1A.0234s0050 targets

Organism: Salix purpurea
Source: PlantRegMap
Method: promoter motif matches that lie in conserved elements or pass the FunTFBS conservation filter

Targets with a functional binding site (FunTFBS) (20):
SapurV1A.0017s0750, SapurV1A.0021s0550, SapurV1A.0022s0450, SapurV1A.0067s0130, SapurV1A.0076s0140, SapurV1A.0121s0070, SapurV1A.0125s0410, SapurV1A.0151s0140, SapurV1A.0179s0160, SapurV1A.0266s0110, SapurV1A.0289s0030, SapurV1A.0297s0120, SapurV1A.0330s0020, SapurV1A.0411s0340, SapurV1A.0578s0160, SapurV1A.0775s0190, SapurV1A.0784s0110, SapurV1A.0862s0080, SapurV1A.1520s0010, SapurV1A.3369s0020

Targets with a motif in a conserved element (85):
SapurV1A.0001s1580, SapurV1A.0010s0790, SapurV1A.0010s0800, SapurV1A.0012s0100, SapurV1A.0012s0190, SapurV1A.0012s0200, SapurV1A.0012s1050, SapurV1A.0019s0520, SapurV1A.0020s0270, SapurV1A.0022s0490, SapurV1A.0029s0290, SapurV1A.0045s0530, SapurV1A.0052s0460, SapurV1A.0054s0430, SapurV1A.0076s0180, SapurV1A.0078s0420, SapurV1A.0088s0100, SapurV1A.0090s0840, SapurV1A.0093s0330, SapurV1A.0116s0170, SapurV1A.0132s0090, SapurV1A.0132s0280, SapurV1A.0137s0110, SapurV1A.0145s0470, SapurV1A.0153s0040,
SapurV1A.0159s0020, SapurV1A.0171s0420, SapurV1A.0172s0300, SapurV1A.0176s0080, SapurV1A.0189s0140, SapurV1A.0201s0070, SapurV1A.0214s0340, SapurV1A.0231s0250, SapurV1A.0238s0080, SapurV1A.0262s0370, SapurV1A.0266s0280, SapurV1A.0266s0400, SapurV1A.0266s0410, SapurV1A.0272s0090, SapurV1A.0281s0220, SapurV1A.0287s0160, SapurV1A.0289s0400, SapurV1A.0289s0410, SapurV1A.0309s0220, SapurV1A.0332s0240, SapurV1A.0340s0150, SapurV1A.0357s0070, SapurV1A.0362s0360, SapurV1A.0389s0140, SapurV1A.0389s0150,
SapurV1A.0417s0170, SapurV1A.0420s0170, SapurV1A.0432s0130, SapurV1A.0482s0040, SapurV1A.0510s0190, SapurV1A.0517s0200, SapurV1A.0517s0210, SapurV1A.0525s0050, SapurV1A.0544s0110, SapurV1A.0544s0210, SapurV1A.0575s0070, SapurV1A.0681s0120, SapurV1A.0711s0050, SapurV1A.0806s0240, SapurV1A.0851s0100, SapurV1A.0896s0130, SapurV1A.0901s0060, SapurV1A.0989s0020, SapurV1A.0990s0030, SapurV1A.0991s0020, SapurV1A.1022s0140, SapurV1A.1032s0030, SapurV1A.1061s0060, SapurV1A.1065s0040, SapurV1A.1092s0020,
SapurV1A.1100s0060, SapurV1A.1164s0050, SapurV1A.1307s0010, SapurV1A.1402s0030, SapurV1A.2479s0010, SapurV1A.2833s0020, SapurV1A.2871s0030, SapurV1A.3307s0010, SapurV1A.3356s0010, SapurV1A.4001s0010
